Lipopolysaccharide biosynthesis in Vibrio aphrogenes
Subsystem of 1891186.3 (emmamglass/ProbioticsAndWomensHealth), a genome-scale metabolic model of Vibrio aphrogenes. It holds 21 reactions and 22 genes.
The model file names no subsystems; reactions are grouped by the subsystem or pathway that their identifiers have in BiGG, VMH, KEGG or MetaCyc, so a group may be only a fragment of its pathway.
The model names genes by KEGG entries, such as vdb:AL552_14015. These are probably homologs, not this organism's own genes.

1. Udp-2,3-Diacylglucosamine Pyrophosphatase, EC 3.6.1.54
   UDP-2,3-bis(3-hydroxytetradecanoyl)glucosamine + H2O -> Lipid X + 2 H+ + UMP  (cytosol)
   Genes: vdb:AL552_14015

2. Udp-2,3-Bis(3-Hydroxytetradecanoyl)Glucosamine:2,3-Bis-(3-Hydroxytetradecanoyl)-Alpha-D-Glucosaminyl-1-Phosphate 2,3-Bis(3-Hydroxytetradecanoyl)-Glucosaminyltransferase, EC 2.4.1.182
   UDP-2,3-bis(3-hydroxytetradecanoyl)glucosamine + Lipid X <-> Lipid A disaccharide + UDP  (cytosol)
   Genes: vsc:VSVS12_00878

3. Lipid-A 4'-Kinase, EC 2.7.1.130
   Lipid A disaccharide + ATP <-> ADP + H+ + Lipid IV(A)  (cytosol)
   Genes: vfu:vfu_A02387 or nst:Nstercoris_02039

4. Cmp-3-Deoxy-D-Manno-Oct-2-Ulosonate:Lipid Iva 3-Deoxy-D-Manno-Oct-2-Ulosonate Transferase, EC 2.4.99.12
   CMP-KDO + Lipid IV(A) <-> KDO-lipid IV(A) + CMP + H+  (cytosol)
   Genes: vfi:VF_0138 or hhl:Halha_2401 or hor:Hore_18890

5. Atp:(Kdo)-Lipid Iva 3-Deoxy-Alpha-D-Manno-Oct-2-Ulopyranose 4-Phosphotransferase, EC 2.7.1.166
   KDO-lipid IV(A) + ATP <-> 4-O-Phospho-alpha-Kdo-(2->6)-lipid IVA + ADP + H+  (cytosol)
   Genes: vfm:VFMJ11_0134

6. Cmp-3-Deoxy-D-Manno-Oct-2-Ulosonate:(Kdo)-Lipid Iva 3-Deoxy-D-Manno-Oct-2-Ulosonate Transferase, EC 2.4.99.13
   CMP-KDO + KDO-lipid IV(A) <-> kdo2-lipid iva + CMP + H+  (cytosol)
   Genes: vfi:VF_0138 or hhl:Halha_2401 or hor:Hore_18890

7. LAUROYLACYLTRAN-RXN, EC 2.3.1.-, 2.3.1.241
   Dodecanoyl-ACP + kdo2-lipid iva <-> Lauroyl-KDO2-lipid IV(A) + ACP  (cytosol)
   Genes: vvu:VV1_0830

8. Endotoxin Synthesis (myristoyl transferase), EC 2.3.1.-
   kdo2-lipid a + ACP <-> Lauroyl-KDO2-lipid IV(A) + Myristoyl-ACP  (cytosol)
   Genes: btrh:F543_17070 or vfl:AL536_19660

9. (R)-3-Hydroxytetradecanoly-[Acyl-Carrier-Protein]:Udp-N-Acetyl-Glucosamine 3-O-(3-Hydroxytetradecanoyl)Transferase, EC 2.3.1.129
   UDP-N-acetylglucosamine + H+ + HMA <-> UDP-3-O-(beta-hydroxymyristoyl)-N-acetylglucosamine + ACP  (cytosol)
   Genes: yrb:UGYR_06645

10. LpxC deacetylase, EC 3.5.1.108
   H2O + UDP-3-O-(beta-hydroxymyristoyl)-N-acetylglucosamine <-> UDP-3-O-(beta-hydroxymyristoyl)-D-glucosamine + Acetate  (cytosol)
   Genes: vni:VIBNI_A0234

11. (3R)-3-Hydroxymyristoyl-[Acyl-Carrier Protein]:Udp-3-O-[(3R)-3-Hydroxymyristoyl]-Alpha-D-Glucosamine N-Acetyltransferase, EC 2.3.1.191
   UDP-2,3-bis(3-hydroxytetradecanoyl)glucosamine + ACP <-> UDP-3-O-(beta-hydroxymyristoyl)-D-glucosamine + HMA  (cytosol)
   Genes: asr:WL1483_677

12. 2-Dehydro-3-deoxy-D-octonate-8-phosphate, EC 2.5.1.55, 4.1.2.16
   D-Arabinose5-phosphate + H2O + Phosphoenolpyruvate -> 3-Deoxy-D-manno-octulosonate8-phosphate + Phosphate  (cytosol)
   Genes: vsc:VSVS12_01012

13. 3-Deoxy-Manno-Octulosonate-8-Phosphatase, EC 3.1.3.45
   H2O + 3-Deoxy-D-manno-octulosonate8-phosphate -> KDO + Phosphate  (cytosol)
   Genes: vni:VIBNI_A2955

14. CTP:3-deoxy-D-manno-octulosonate cytidylyltransferase, EC 2.7.7.38
   CTP + KDO -> CMP-KDO + PPi + H+  (cytosol)
   Genes: vtu:IX91_09610

15. sedoheptulose 7-phosphate isomerase, EC 5.3.1.28
   Sedoheptulose7-phosphate <-> D-Glycero-D-manno-heptose7-phosphate  (cytosol)
   Genes: vfl:AL536_09275 or apac:S7S_04750

16. D-glycero-D-manno-heptose 7-phosphate kinase, EC 2.7.1.167
   ATP + D-Glycero-D-manno-heptose7-phosphate <-> D-Glycero-D-manno-heptose1-7-bisphosphate + ADP + H+  (cytosol)
   Genes: vni:VIBNI_A0195

17. D-Glycero-Beta-D-Manno-Heptose 1,7-Bisphosphate 7-Phosphohydrolase, EC 3.1.3.82
   H2O + D-Glycero-D-manno-heptose1-7-bisphosphate <-> Phosphate + D-Glycero-D-manno-heptose1-phosphate  (cytosol)
   Genes: gho:AL542_05980

18. D-glycero-D-manno-hepose 1-phosphate adenyltransferase, EC 2.7.7.70
   D-Glycero-D-manno-heptose1-phosphate + ATP -> PPi + ADP-D-glycero-D-manno-heptose  (cytosol)
   Genes: vni:VIBNI_A0195

19. ADP-D-glycero-D-manno-heptose 6-epimerase, EC 5.1.3.20
   ADP-D-glycero-D-manno-heptose <-> ADP-L-glycero-D-manno-heptose  (cytosol)
   Genes: vpa:VP0214

20. D-glycero-alpha-D-manno-heptose 7-phosphate aldose-ketose-isomerase, EC 5.3.1.28
   Sedoheptulose7-phosphate <-> (5R)-5-[(1R)-1-hydroxy-2-(phosphonatooxy)ethyl]-alpha-D-lyxopyranose  (cytosol)
   Genes: vfl:AL536_09275 or apac:S7S_04750

21. D-Glycero-Alpha-D-Manno-Heptose 1,7-Bisphosphate 7-Phosphohydrolase, EC 3.1.3.83
   (5R)-5-[(1R)-1-hydroxy-2-(phosphonatooxy)ethyl]-1-O-phosphonato-alpha-D-lyxopyranose + H2O <-> 1-O-phosphonato-D-glycero-alpha-D-manno-heptopyranose + Phosphate  (cytosol)
   Genes: gho:AL542_05980